Siroheme biosynthesis in Oharaeibacter diazotrophicus

Class: Porphyrin-containing compound metabolism. Proteins placed by automatic annotation (unreviewed entries).

Sub-pathway: sirohydrochlorin from precorrin-2
Step 1 of 1: precorrin-2 dehydrogenase (EC 1.3.1.76). Genes: EDD54_4053 (A0A4R6R9N2)
  precorrin-2 + NAD(+) = sirohydrochlorin + NADH + 2 H(+) [RHEA:15613]
